One subsystem of EMBL GEMs Loktanella fryxellensis DSM 16213, a genome-scale metabolic model of Loktanella fryxellensis DSM 16213: 3 reactions and 3 genes.
The model file names no subsystems; reactions are grouped by the subsystem or pathway that their identifiers have in BiGG, VMH, KEGG or MetaCyc, so a group may be only a fragment of its pathway.

1. Fatty acid  CoA ligase  hexadecanoate, EC 6.2.1.3
   ATP + CoA + Hexadecanoate (n-C16:0) => AMP + Palmitoyl-CoA (n-C16:0CoA) + Diphosphate  (cytosol)
   Genes: WP_089898607.1 or WP_089901251.1 or WP_089903700.1

2. Fatty acid  CoA ligase  hexadecenoate
   ATP + CoA + Hexadecenoate (n-C16:1) => AMP + Hexadecenoyl-CoA (n-C16:1CoA) + Diphosphate  (cytosol)
   Genes: WP_089901251.1 or WP_089903700.1

3. Fatty acid  CoA ligase  octadecenoate
   ATP + CoA + Octadecenoate (n-C18:1) => AMP + Octadecenoyl-CoA (n-C18:1CoA) + Diphosphate  (cytosol)
   Genes: WP_089901251.1 or WP_089903700.1

Subsystem: Fatty acid activation